Glycine, serine and threonine metabolism - Mycoplasmopsis arginini
KEGG pathway marg00260
Organism: Mycoplasmopsis arginini (Prokaryotes > Bacteria > Mycoplasmatota > Mycoplasmopsis)
Projected from a reference pathway through KEGG orthologs, so not all of it need apply to this organism.
Class: Metabolism > Amino acid metabolism

Reactions
Glycine <=> L-Serine. 5,10-Methylenetetrahydrofolate + Glycine + H2O <=> Tetrahydrofolate + L-Serine (R00945, EC 2.1.2.1). Catalysed by glycine hydroxymethyltransferase: glyA (MARG145_0450).
2-Phospho-D-glycerate <=> 3-Phospho-D-glycerate (R01518, EC 5.4.2.12). Catalysed by 2,3-bisphosphoglycerate-independent phosphoglycerate mutase: gpmI (MARG145_0602).
